Chromatin organisation > post-translational histone modification > PRC1 bifunctional histone ubiquitination and methylation reader complex > associated factors > methylation reader (SHL/EBS)
Panicum hallii, MapMan bin assignment (PLAZA 5.0)

Identifier: 12.3.6.2.1
Parent bin: Chromatin organisation > post-translational histone modification > PRC1 bifunctional histone ubiquitination and methylation reader complex > associated factors

Genes assigned to this bin (3):
- Pahal.2G055900
- Pahal.2G254100
- Pahal.6G201500
